L-phenylalanine biosynthesis in Pseudotabrizicola algicola

Class: Amino-acid biosynthesis. Proteins placed by automatic annotation (unreviewed entries).

Sub-pathway: phenylpyruvate from prephenate
Step 1 of 1: prephenate dehydratase (EC 4.2.1.51). Genes: G3572_07410 (A0A6B3RMF6)
  prephenate + H(+) = 3-phenylpyruvate + CO2 + H2O [RHEA:21648]
